EMBL GEMs Fictibacillus phosphorivorans G25 29: Pyrimidine metabolism
Organism: Fictibacillus phosphorivorans G25 29
4 reactions and 4 genes.
The model file names no subsystems; reactions are grouped by the subsystem or pathway that their identifiers have in BiGG, VMH, KEGG or MetaCyc, so a group may be only a fragment of its pathway.

reaction | equation | compartment | EC | gene rule | PMID
DCMP deaminase | DCMP + H+ + H2O <-> DUMP + Ammonium | cytosol | 3.5.4.12 | WP_066396327.1 | -
Pyrimidine-nucleoside phosphorylase (cytosine) | Cytosine + Alpha-D-Ribose 1-phosphate -> Cytidine + Phosphate | cytosol | 2.4.2.2 | WP_066395852.1 | -
ITP:cytidine 5'-phosphotransferase | Cytidine + ITP -> CMP + H+ + IDP | cytosol | 2.7.1.48 | WP_066392350.1 or WP_066396435.1 | -
Uridine kinase (ITP:Uridine) | ITP + Uridine -> H+ + IDP + UMP | cytosol | 2.7.1.48 | WP_066392350.1 or WP_066396435.1 | -

Genes: WP_066396327.1, WP_066392350.1, WP_066396435.1, WP_066395852.1